Vesicle trafficking > ER export trafficking > Coat protein II (COPII) coatomer machinery > coat protein complex > Sec23/24 cargo adaptor subcomplex
Hordeum vulgare, MapMan bin assignment (PLAZA 5.0)

Identifier: 22.1.1.1.3
Parent bin: Vesicle trafficking > ER export trafficking > Coat protein II (COPII) coatomer machinery > coat protein complex
Child terms with annotated genes: Vesicle trafficking > ER export trafficking > Coat protein II (COPII) coatomer machinery > coat protein complex > Sec23/24 cargo adaptor subcomplex > component Sec23 (4); Vesicle trafficking > ER export trafficking > Coat protein II (COPII) coatomer machinery > coat protein complex > Sec23/24 cargo adaptor subcomplex > component Sec24 (2)

Vesicle trafficking > ER export trafficking > Coat protein II (COPII) coatomer machinery > coat protein complex > Sec23/24 cargo adaptor subcomplex > component Sec23 (4):
- Horvu_MOREX_4H01G094800
- Horvu_MOREX_5H01G397300
- Horvu_MOREX_4H01G242200
- Horvu_MOREX_5H01G557800

Vesicle trafficking > ER export trafficking > Coat protein II (COPII) coatomer machinery > coat protein complex > Sec23/24 cargo adaptor subcomplex > component Sec24 (2):
- Horvu_MOREX_2H01G011400
- Horvu_MOREX_4H01G108200
